Gut microbiome atlas model msp_1821: D-Glutamine and D-glutamate metabolism
Organism: unclassified Bacteroides (metagenomic species pangenome msp_1821)
3 reactions.
The model file names no subsystems; reactions are grouped by the subsystem or pathway that their identifiers have in BiGG, VMH, KEGG or MetaCyc, so a group may be only a fragment of its pathway.

reaction | equation | compartment | EC | gene rule | PMID
L-Glutamate racemase | L-Glutamate <-> D-Glutamate | cytosol | 5.1.1.3 | - | -
UDP-N-acetylmuramoyl-L-alanine:D-glutamate ligase(ADP-forming) | ATP + D-Glutamate + UDP-N-acetylmuramoyl-L-alanine -> ADP + Phosphate + H+ + UDP-N-acetylmuramoyl-L-alanyl-D-glutamate | cytosol | 6.3.2.9 | - | -
UDP-N-acetylmuramate:L-alanine ligase (ADP-forming) | ATP + L-Alanine + UDP-MurNAc -> ADP + Phosphate + H+ + UDP-N-acetylmuramoyl-L-alanine | cytosol | 6.3.2.8 | - | -